A KEGG organism pathway
Organism: Thermococcus onnurineus (Prokaryotes > Archaea > Methanobacteriota > Thermococcus)
Genes are placed on KEGG's reference pathway by orthology. The organism may not use every step.

Reaction sequence 1 (genes listed for only part of it)
(1) D-Glucose 1-phosphate => UDP-glucose. Reaction R00289. No gene is listed for this step.
(2) UDP-glucose => Amylose. UDP-glucose + Amylose <=> UDP + Amylose (R00292, EC 2.4.1.242). Catalysed by glycogen synthase: TON_1798.
(3) From the substrate of step 1: D-Glucose 1-phosphate => ADP-glucose. Reaction R00948. No gene is listed for this step.
(4) ADP-glucose => Amylose. ADP-glucose + Amylose <=> ADP + Amylose (R02421, EC 2.4.1.242). Catalysed by glycogen synthase: TON_1798.
(5) Amylose <=> Starch (R02110, EC 2.4.1.18). Catalysed by 1,4-alpha-glucan branching enzyme: TON_0153.

Reaction sequence 2
(1) Starch => D-Glucose 1-phosphate. Starch + Orthophosphate <=> Amylose + D-Glucose 1-phosphate (R02111, EC 2.4.1.1). Catalysed by glycogen phosphorylase: TON_0191; 4-alpha-glucanotransferase: TON_1716.
(2) D-Glucose 1-phosphate <=> D-Glucose 6-phosphate (R08639, EC 5.4.2.2). Catalysed by phosphomannomutase / phosphoglucomutase: TON_0244.

Further reactions
  D-Glucose 6-phosphate <=> D-Fructose 6-phosphate (R00771, EC 5.3.1.9). Catalysed by glucose-6-phosphate isomerase, archaeal: TON_0247.
  Starch <=> Dextrin + Maltose (R02112, EC 3.2.1.1, 3.2.1.133). Catalysed by alpha-amylase: TON_1660; cyclomaltodextrinase / maltogenic alpha-amylase / neopullulanase: TON_1796.
  Maltose => D-Glucose + Amylose. Amylose + n D-Glucose <=> n Maltose (R05196, EC 2.4.1.25). Catalysed by 4-alpha-glucanotransferase: TON_1716.
  Starch <=> Cyclomaltodextrin (R11260, EC 2.4.1.19). Catalysed by cyclomaltodextrin glucanotransferase: TON_1451.
  Cyclomaltodextrin => Maltodextrin. Cyclomaltodextrin + H2O <=> Maltodextrin (R03122, EC 3.2.1.54). Catalysed by cyclomaltodextrinase / maltogenic alpha-amylase / neopullulanase: TON_1796.
  Maltodextrin => Maltose. Maltodextrin + H2O <=> Maltose (R11262, EC 3.2.1.1, 3.2.1.133). Catalysed by alpha-amylase: TON_1660; cyclomaltodextrinase / maltogenic alpha-amylase / neopullulanase: TON_1796.

Name of this pathway: Starch and sucrose metabolism - Thermococcus onnurineus
KEGG pathway ton00500
Class: Metabolism > Carbohydrate metabolism
